# F6PTD9
Organism: Rattus norvegicus (translated from human by orthology)
Modification: phosphorylation
Evidence: text mining, prediction, high-throughput screens or automatic expansion of pathway diagrams; not curated as such by hand; the effect may be indirect

Proteins and sites reported downstream:
Ctnnb1: Ser675 [REACH; PMID 25560280, 30755582]
Gsk3b: Ser9 [REACH; PMID 29399291]
Prkd1: Ser916 [REACH; PMID 19961896]
Tbc1d1: Ser231 [REACH; PMID 27467141]; Thr590 [REACH; PMID 27467141]
Tp53: Ser15 [REACH; PMID 28259754]